# Ribosome - Streptomyces rimosus
KEGG pathway srim03010
Organism: Streptomyces rimosus (Prokaryotes > Bacteria > Actinomycetota > Streptomyces)
Derived from the reference map by orthology, which does not show that the pathway is active here.
Only part of this genome's gene assignments is listed here.
Class: Genetic Information Processing > Translation

Genes:
rplK (CP984_22140): large subunit ribosomal protein L11 [K02867]
CP984_22335: 50S ribosomal protein L15 [K02876]
CP984_22320: 50S ribosomal protein L18 [K02881]
rplU (CP984_27085): large subunit ribosomal protein L21 [K02888]
CP984_24365: 50S ribosomal protein L25/general stress protein Ctc [K02897]
CP984_27090: 50S ribosomal protein L27 [K02899]
rpmB (CP984_11225): large subunit ribosomal protein L28 [K02902]
rpmB (CP984_17410): large subunit ribosomal protein L28 [K02902]
CP984_11190: 50S ribosomal protein L32 [K02911]
rpmG (CP984_17405): large subunit ribosomal protein L33 [K02913]
rpmG (CP984_22095): large subunit ribosomal protein L33 [K02913]
rpmI (CP984_33465): large subunit ribosomal protein L35 [K02916]
CP984_22360: 50S ribosomal protein L36 [K02919]
CP984_22185: 30S ribosomal protein S12 [K02950]
rpsR (CP984_17390): small subunit ribosomal protein S18 [K02963]
rpsR (CP984_19515): small subunit ribosomal protein S18 [K02963]
CP984_22255: 30S ribosomal protein S19 [K02965]
rpsB (CP984_10940): small subunit ribosomal protein S2 [K02967]
CP984_22265: 30S ribosomal protein S3 [K02982]
